Organism: Oryza sativa Kitaake
Source: MapMan bin assignment (PLAZA 5.0)

Genes assigned to this bin (4):
OsKitaake02g025000, OsKitaake03g347600, OsKitaake03g349700, OsKitaake12g140600

MapMan bin: Chromatin organisation > organelle machinery > SWI-B chromatin-remodeling complexes > component SWIB
Identifier: 12.6.1.1
Parent bin: Chromatin organisation > organelle machinery > SWI-B chromatin-remodeling complexes
